AMP biosynthesis via salvage pathway in Rhizobium skierniewicense

Class: Purine metabolism. Proteins placed by automatic annotation (unreviewed entries).

Sub-pathway: AMP from ADP
Step 1 of 1: adenylate kinase (EC 2.7.4.3). Genes: adk (GGQ73_004224, A0A7W6C9N5)
  AMP + ATP = 2 ADP [RHEA:12973]

Sub-pathway: AMP from adenine
Step 1 of 1: adenine phosphoribosyltransferase (EC 2.4.2.7). Genes: apt (GGQ73_001552, A0A7W6C9C4)
  AMP + diphosphate = 5-phospho-alpha-D-ribose 1-diphosphate + adenine [RHEA:16609]
